Organism: Tripterygium wilfordii
Source: MapMan bin assignment (PLAZA 5.0)

Genes assigned to this bin (1):
- TWI63G0684

MapMan bin: Enzyme classification > EC_1 oxidoreductases > EC_1.8 oxidoreductase acting on sulfur group of donor
Identifier: 50.1.8
Parent bin: Enzyme classification > EC_1 oxidoreductases
